MapMan bin: Protein modification > glycosylation > N-linked glycosylation > DPMS dolichol-phosphate-mannose synthase complex > membrane-anchor component DPMS2
Species: Schrenkiella parvula
Database: MapMan bin assignment (PLAZA 5.0)
Identifier: 18.1.1.2.2
Parent bin: Protein modification > glycosylation > N-linked glycosylation > DPMS dolichol-phosphate-mannose synthase complex

Genes assigned to this bin (1):
- Sp5g29500
